Tetrahydrofolate interconversion in Egretta garzetta

Class: One-carbon metabolism. Proteins placed by automatic annotation (unreviewed entries).

Member: glycine hydroxymethyltransferase (EC 2.1.2.1). Genes: Z169_10225 (A0A091ITF7)
  (6R)-5,10-methylene-5,6,7,8-tetrahydrofolate + glycine + H2O = (6S)-5,6,7,8-tetrahydrofolate + L-serine [RHEA:15481]
Member: methylenetetrahydrofolate reductase (NADPH) (EC 1.5.1.53); methylenetetrahydrofolate reductase [NAD(P)H] (EC 1.5.1.20). Genes: Z169_14421 (A0A091JRA7)
  (6S)-5-methyl-5,6,7,8-tetrahydrofolate + NADP(+) = (6R)-5,10-methylene-5,6,7,8-tetrahydrofolate + NADPH + H(+) [RHEA:19817]
Member: methenyltetrahydrofolate cyclohydrolase (EC 3.5.4.9); formate--tetrahydrofolate ligase (EC 6.3.4.3). Genes: Z169_11941 (A0A091JK96)
  (6R)-5,10-methenyltetrahydrofolate + H2O = (6R)-10-formyltetrahydrofolate + H(+) [RHEA:23700]
  (6S)-5,6,7,8-tetrahydrofolate + formate + ATP = (6R)-10-formyltetrahydrofolate + ADP + phosphate [RHEA:20221]
